One subsystem of Worm-GEM, a genome-scale metabolic model of Caenorhabditis elegans, version 2.1.0: 26 reactions and 5 genes.

1. calciol,NADPH-hemoprotein reductase:oxygen oxidoreductase (25-hydroxylating), EC 1.14.13.-
   H+ + NADPH + O2 + vitamin D3 -> calcidiol + H2O + NADP+  (mitochondria)
   Genes: cyp-33A1 or cyp-33C4 or cyp-44A1
   Evidence: PMID 7937829

2. cytochrome P450 (23s,25-dihydroxyvitamin D3), EC 1.14.15.16
   calcidiol + H+ + NADPH + O2 -> 23s,25-dihydroxyvitamin D3 + H2O + NADP+  (mitochondria)
   Genes: cyp-44A1
   Evidence: PMID 11012668, 8679605, 24893882

3. cytochrome P450 (23s,25-dihydroxyvitamin D3), EC 1.14.15.16
   23s,25-dihydroxyvitamin D3 + H+ + NADPH + O2 -> 23S,25,26-trihydroxyvitamin D3 + H2O + NADP+  (mitochondria)
   Genes: cyp-44A1
   Evidence: PMID 11012668, 8679605, 24893882

4. cytochrome P450 (23S,25,26-trihydroxyvitamin D3), EC 1.14.15.16
   23S,25,26-trihydroxyvitamin D3 + H+ + NADPH + O2 -> 25-hydroxyvitamin D3-26,23-lactol + 2 H2O + NADP+  (mitochondria)
   Genes: cyp-44A1
   Evidence: PMID 11012668, 8679605, 24893882

5. cytochrome P450 (25-hydroxyvitamin D3-26,23-lactol), EC 1.14.15.16
   25-hydroxyvitamin D3-26,23-lactol + H+ + NADPH + O2 -> 25-hydroxyvitamin D3-26,23-lactone + 2 H2O + NADP+  (mitochondria)
   Genes: cyp-44A1
   Evidence: PMID 11012668, 8679605, 24893882

6. cytochrome P450 (calcidiol), EC 1.14.15.16
   calcidiol + H+ + NADPH + O2 -> (24R)-24,25-dihydroxycalciol + H2O + NADP+  (mitochondria)
   Genes: cyp-44A1
   Evidence: PMID 12466393, 12485911

7. cytochrome P450 ((24R)-24,25-dihydroxycalciol), EC 1.14.15.16
   (24R)-24,25-dihydroxycalciol + H+ + NADH + O2 -> calcitetrol + H2O + NAD+  (mitochondria)
   Genes: cyp-44A1

8. cytochrome P450 (calcitetrol), EC 1.14.15.16
   calcitetrol + H+ + NADPH + O2 -> 24-oxo-1alpha,25-dihydroxyvitamin D3 + 2 H2O + NADP+  (mitochondria)
   Genes: cyp-44A1
   Evidence: PMID 11012668, 8679605, 24893882

9. cytochrome P450 (24-oxo-1alpha,25-dihydroxyvitamin D3), EC 1.14.15.16
   24-oxo-1alpha,25-dihydroxyvitamin D3 + H+ + NADPH + O2 -> 24-oxo-1alpha,23,25-trihydroxyvitamin D3 + H2O + NADP+  (mitochondria)
   Genes: cyp-44A1
   Evidence: PMID 11012668, 8679605, 24893882

10. cytochrome P450 ((24R)-24,25-dihydroxycalciol), EC 3.4.24.16
   (24R)-24,25-dihydroxycalciol + H+ + NADH + O2 -> 23S,25,26-trihydroxyvitamin D3 + H2O + NAD+  (mitochondria)
   Genes: cyp-44A1
   Evidence: PMID 11012668

11. (24R)-24,25-dihydroxycalciol hydroxylation
   (24R)-24,25-dihydroxycalciol + H+ + NADPH + O2 -> calcitetrol + H2O + NADP+  (mitochondria)

12. calcidiol,adrenodoxin:oxygen oxidoreductase (1-hydroxylating), EC 1.14.15.18
   calcidiol + H+ + NADPH + O2 -> calcitriol + H2O + NADP+  (mitochondria)
   Genes: lrp-1 and cubn-1 and cyp-44A1

13. acetyl-CoA C-acyltransferase (24,25,26,27-Tetranor-23-Oxo-Hydroxyvitamin D3), EC 2.3.1.16
   NADPH + O2 + 24,25,26,27-Tetranor-23-Oxo-Hydroxyvitamin D3 -> calcitroic acid + H2O + NADP+  (cytosol)
   Evidence: PMID 11012668

14. cytochrome P450 (24,25,26,27-Tetranor-23-Oxo-Hydroxyvitamin D3), EC 1.14.15.16
   NADPH + O2 + 24,25,26,27-Tetranor-23-Oxo-Hydroxyvitamin D3 -> calcitroic acid + H2O + NADP+  (mitochondria)
   Genes: cyp-44A1
   Evidence: PMID 11012668

15. cytochrome P450 (vitamin D2), EC 1.14.15.15
   H+ + NADPH + O2 + vitamin D2 -> 25-hydroxyvitamin D2 + H2O + NADP+  (mitochondria)
   Genes: cyp-44A1

16. cytochrome P450 (25-hydroxyvitamin D2), EC 1.14.15.16
   25-hydroxyvitamin D2 + H+ + NADPH + O2 -> 24R,25-dihyoxyvitamin D2 + H2O + NADP+  (mitochondria)
   Genes: cyp-44A1

17. 24R,25-dihyoxyvitamin D2 hydroxylation
   24R,25-dihyoxyvitamin D2 + H+ + NADPH + O2 -> 1-alpha,24R,25-trihydroxyvitamin D2 + H2O + NADP+  (mitochondria)

18. 25-hydroxyvitamin D2 hydroxylation, EC 1.14.15.18
   25-hydroxyvitamin D2 + H+ + NADPH + O2 -> 1-alpha,25-dihydroxyvitamin D2 + H2O + NADP+  (mitochondria)
   Genes: lrp-1 and cubn-1 and cyp-44A1

19. 1-alpha,25-dihydroxyvitamin D2 hydroxylation
   1-alpha,25-dihydroxyvitamin D2 + H+ + NADPH + O2 -> 1-alpha,24R,25-trihydroxyvitamin D2 + H2O + NADP+  (mitochondria)

20. lumisterol 3 to previtamin D3 conversion
   lumisterol 3 <-> previtamin D3  (cytosol)

21. previtamin D3 to provitamin D3 conversion
   previtamin D3 <-> provitamin D3  (cytosol)

22. provitamin D3 to vitamin D3 conversion
   provitamin D3 -> vitamin D3  (cytosol)

23. calciol,NADPH-hemoprotein reductase:oxygen oxidoreductase (25-hydroxylating), EC 1.14.14.24
   H+ + NADPH + O2 + vitamin D3 -> calcidiol + H2O + NADP+  (cytosol)
   Genes: cyp-33A1
   Evidence: PMID 15465040, 7937829

24. calcidiol,adrenodoxin:oxygen oxidoreductase (1-hydroxylating), EC 1.14.15.18
   calcidiol + H+ + NADPH + O2 -> calcitriol + H2O + NADP+  (cytosol)
   Genes: lrp-1 and cubn-1 and cyp-44A1
   Evidence: PMID 11856765, 12855575

25. previtamin D3 to vitamin D3 conversion
   previtamin D3 <-> vitamin D3  (cytosol)

26. previtamin D3 to tachysterol 3 conversion
   previtamin D3 <-> tachysterol 3  (cytosol)

Subsystem: Vitamin D metabolism